D-tagatose 6-phosphate degradation in Enterococcus caccae ATCC BAA-1240

Class: Carbohydrate metabolism. Proteins placed by automatic annotation (unreviewed entries).

Sub-pathway: D-glyceraldehyde 3-phosphate and glycerone phosphate from D-tagatose 6-phosphate
Step 1 of 2: tagatose-6-phosphate kinase (EC 2.7.1.144). Genes: UC7_01365 (R3TYZ1), UC7_00027 (R3UA86), UC7_03123 (R3W5Q1), UC7_02925 (R3WP33)
  D-tagatofuranose 6-phosphate + ATP = D-tagatofuranose 1,6-bisphosphate + ADP + H(+) [RHEA:12420]
Step 2 of 2: tagatose-bisphosphate aldolase (EC 4.1.2.40). Genes: lacD (UC7_00296, R3UAU9), lacD (UC7_02926, R3W758), lacD (UC7_01368, R3WEW7)
  D-tagatofuranose 1,6-bisphosphate = D-glyceraldehyde 3-phosphate + dihydroxyacetone phosphate [RHEA:22948]
